# mTOR signaling pathway - Glossina fuscipes (tsetse fly)
KEGG pathway gfs04150
Organism: Glossina fuscipes (tsetse fly) (Eukaryotes > Animals > Insects > Diptera)
Genes are placed on KEGG's reference pathway by orthology. The organism may not use every step.
Class: Environmental Information Processing > Signal transduction

The mammalian (mechanistic) target of rapamycin (mTOR) is a highly conserved serine/threonine protein kinase, which exists in two complexes termed mTOR complex 1 (mTORC1) and 2 (mTORC2). mTORC1 contains mTOR, Raptor, PRAS40, Deptor, mLST8, Tel2 and Tti1. mTORC1 is activated by the presence of growth factors, amino acids, energy status, stress and oxygen levels to regulate several biological processes, including lipid metabolism, autophagy, protein synthesis and ribosome biogenesis. On the other hand, mTORC2, which consists of mTOR, mSin1, Rictor, Protor, Deptor, mLST8, Tel2 and Tti1, responds to growth factors and controls cytoskeletal organization, metabolism and survival.

[Interactions and regulation (reference wiring, genes placed by orthology)]
- mnd/JhI-21/gb binds CD98hc.

[Genes]
- mnd (119631491): Y+L amino acid transporter 2 [K13780]
- JhI-21 (119634008): Y+L amino acid transporter 2 [K13780]
- gb (119634681): Y+L amino acid transporter 2 isoform X1 [K13780]
- CD98hc (119634363): uncharacterized protein LOC119634363 isoform X1 [K06519]
- 119636503: V-type proton ATPase catalytic subunit [K02145; EC 7.1.2.2]
- 119637770: V-type proton ATPase catalytic subunit A-like [K02145; EC 7.1.2.2]
- 119638363: LOW QUALITY PROTEIN: V-type proton ATPase catalytic subunit A-like [K02145; EC 7.1.2.2]
- Vha55 (119634915): V-type proton ATPase subunit [K02147]
- Vha44 (119641643): V-type proton ATPase subunit [K02148]
